# Base excision repair - Miniopterus natalensis (Natal long-fingered bat)
KEGG pathway mna03410
Organism: Miniopterus natalensis (Natal long-fingered bat) (Eukaryotes > Animals > Mammals > Chiroptera)
Projected from a reference pathway through KEGG orthologs, so not all of it need apply to this organism.
Class: Genetic Information Processing > Replication and repair

Genes
POLE (107529675): DNA polymerase epsilon catalytic subunit A isoform X1 [K02324; EC 2.7.7.7]
POLE2 (107537511): DNA polymerase epsilon subunit 2 [K02325; EC 2.7.7.7]
POLE3 (107535583): DNA polymerase epsilon subunit 3 [K02326; EC 2.7.7.7]
POLD1 (107531866): DNA polymerase delta catalytic subunit [K02327; EC 2.7.7.7]
POLD2 (107542072): DNA polymerase delta subunit 2 [K02328]
POLB (107523911): DNA polymerase beta isoform X1 [K02330; EC 2.7.7.7, 4.2.99.-]
POLG (107525554): DNA polymerase subunit gamma-1 [K02332; EC 2.7.7.7]
POLG2 (107530719): DNA polymerase subunit gamma-2, mitochondrial [K02333]
POLD3 (107533672): DNA polymerase delta subunit 3 isoform X1 [K03504]
POLD4 (107537429): DNA polymerase delta subunit 4 [K03505]
POLL (107542640): DNA polymerase lambda isoform X1 [K03512; EC 2.7.7.7, 4.2.99.-]
MUTYH (107526716): adenine DNA glycosylase [K03575; EC 3.2.2.31]
UNG (107533880): uracil-DNA glycosylase [K03648; EC 3.2.2.27]
MPG (107539645): DNA-3-methyladenine glycosylase [K03652; EC 3.2.2.21]
OGG1 (107534756): N-glycosylase/DNA lyase isoform X1 [K03660; EC 3.2.2.-, 4.2.99.18]
FEN1 (107527643): flap endonuclease 1 [K04799; EC 3.1.-.-]
PCNA (107536383): proliferating cell nuclear antigen [K04802]
PARG (107527962): poly(ADP-ribose) glycohydrolase isoform X1 [K07759; EC 3.2.1.143]
PNKP (107531790): bifunctional polynucleotide phosphatase/kinase [K08073; EC 3.1.3.32, 2.7.1.78]
107531874: bifunctional polynucleotide phosphatase/kinase-like [K08073; EC 3.1.3.32, 2.7.1.78]
NEIL1 (107535188): endonuclease 8-like 1 [K10567; EC 3.2.2.-, 4.2.99.18]
NEIL2 (107527505): endonuclease 8-like 2 [K10568; EC 3.2.2.-, 4.2.99.18]
NEIL3 (107541938): endonuclease 8-like 3 [K10569; EC 3.2.2.-, 4.2.99.18]
LIG1 (107540056): DNA ligase 1 isoform X1 [K10747; EC 6.5.1.1, 6.5.1.6, 6.5.1.7]
RFC1 (107532207): replication factor C subunit 1 isoform X1 [K10754]
RFC2 (107526544): replication factor C subunit 2 [K10755]
RFC4 (107527308): replication factor C subunit 4 [K10755]
RFC5 (107528518): replication factor C subunit 5 [K10756]
RFC3 (107541339): replication factor C subunit 3 [K10756]
APEX1 (107526960): DNA-(apurinic or apyrimidinic site) lyase [K10771; EC 3.1.11.2]
NTHL1 (107533382): endonuclease III-like protein 1 [K10773; EC 3.2.2.-, 4.2.99.18]
LIG3 (107532591): DNA ligase 3 isoform X1 [K10776; EC 6.5.1.1]
PARP2 (107526957): poly [ADP-ribose] polymerase 2 isoform X1 [K10798, K28005; EC 2.4.2.-, 2.4.2.30]
PARP4 (107529967): poly [ADP-ribose] polymerase 4 [K10798; EC 2.4.2.-]
PARP3 (107540203): poly [ADP-ribose] polymerase 3 [K10798; EC 2.4.2.-]
SMUG1 (107541077): single-strand selective monofunctional uracil DNA glycosylase [K10800; EC 3.2.2.-]
MBD4 (107534724): methyl-CpG-binding domain protein 4 [K10801; EC 3.2.2.-]
HMGB1 (107537540): high mobility group protein B1 [K10802]
XRCC1 (107542248): DNA-repair protein XRCC1 [K10803]
TDP1 (107531581): tyrosyl-DNA phosphodiesterase 1 [K10862; EC 3.1.4.-]
APTX (107544998): aprataxin isoform X1 [K10863; EC 3.6.1.70, 3.6.1.71, 3.6.1.72]
ADPRS (107541362): poly(ADP-ribose) glycohydrolase ARH3 [K11687; EC 3.2.1.143]
TDG (107545149): G/T mismatch-specific thymine DNA glycosylase [K20813; EC 3.2.2.29]
PARP1 (107543626): poly [ADP-ribose] polymerase 1 isoform X1 [K24070; EC 2.4.2.30]
